Organism: Carica papaya
Source: MapMan bin assignment (PLAZA 5.0)

Genes assigned to this bin (1):
- Cpa.g.sc62.141

MapMan bin: Vesicle trafficking > Golgi-ER retrograde trafficking > Coat protein I (COPI) coatomer machinery > coat protein complex > cargo adaptor F-subcomplex > subunit gamma
Identifier: 22.2.1.1.4.2
Parent bin: Vesicle trafficking > Golgi-ER retrograde trafficking > Coat protein I (COPI) coatomer machinery > coat protein complex > cargo adaptor F-subcomplex
